Vitamin B12 metabolism in Bacillus velezensis L H15
Subsystem of AGORA2 Bacillus velezensis L H15, a genome-scale metabolic model of Bacillus velezensis L H15, version 2.01. It holds 10 reactions and 3 genes.

1. Cobinamide adenyltransferase (CBIAT), EC 2.5.1.17
   ATP + Cobinamide + proton ⇌ Adenosyl cobinamide + triphosphate(5-)  (cytosol)
   MetaNetX MNXR81868

2. Adenosyl cobinamide kinase (ADOCBIK), EC 2.7.1.156
   Adenosyl cobinamide + ATP → Adenosyl cobinamide phosphate + ADP + proton  (cytosol)
   MetaNetX MNXR81559

3. Adenosyl cobinamide phosphate guanyltransferase (ACBIPGT), EC 2.7.1.156
   Adenosyl cobinamide phosphate + GTP + proton → Adenosine-GDP-cobinamide + Diphosphate  (cytosol)
   MetaNetX MNXR356

4. Adenosylcobalamin 5-phosphate synthase (ADOCBLS), EC 3.1.3.73
   Adenosine-GDP-cobinamide + N1-(alpha-D-ribosyl)-5,6-dimethylbenzimidazole → Adenosylcobalamin + GMP + proton  (cytosol)
   MetaNetX MNXR81563

5. Oxygen Independent coproporphyrinogen-III oxidase (CPPPGO2), EC 1.3.99.22
   2 S-Adenosyl-L-methionine + Coproporphyrinogen III → 2 Carbon dioxide + 2 5-Deoxyadenosine + 2 L-methionine + Protoporphyrinogen IX  (cytosol)
   Genes: Bacillus_velezensis_L_H15__.RAST.CDS.937
   MetaNetX MNXR1273

6. alpha-ribazole 5-phosphate phosphatase (RZ5PP), EC 3.1.3.-
   N1-(5-Phospho-alpha-D-ribosyl)-5,6-dimethylbenzimidazole + Water → hydrogenphosphate + N1-(alpha-D-ribosyl)-5,6-dimethylbenzimidazole  (cytosol)
   MetaNetX MNXR4671

7. S adenosyl L methionine uroporphyrinogen III C methyltransferase (UPP3MT3)
   S-Adenosyl-L-methionine + Uroporphyrinogen III ⇌ S-Adenosyl-L-homocysteine + proton + Precorrin 1  (cytosol)
   Genes: Bacillus_velezensis_L_H15__.RAST.CDS.297 or Bacillus_velezensis_L_H15__.RAST.CDS.1544
   MetaNetX MNXR5475

8. S adenosyl L methionine precorrin 1 C methyltransferase (P1CM)
   S-Adenosyl-L-methionine + Precorrin 1 ⇌ S-Adenosyl-L-homocysteine + dihydrosirohydrochlorin  (cytosol)
   Genes: Bacillus_velezensis_L_H15__.RAST.CDS.1544 or Bacillus_velezensis_L_H15__.RAST.CDS.297
   MetaNetX MNXR6043

9. sirohydrochlorin dehydrogenase (NAD) (SHCHD2), EC 1.3.1.76, 2.1.1.107
   dihydrosirohydrochlorin + Nicotinamide adenine dinucleotide → proton + Nicotinamide adenine dinucleotide - reduced + sirohydrochlorin  (cytosol)
   MetaNetX MNXR69898

10. sirohydrochlorin ferrochelatase (SHCHF), EC 2.1.1.107, 1.3.1.76, 4.99.1.4
   Fe2+ + sirohydrochlorin → 3 proton + Siroheme  (cytosol)
   MetaNetX MNXR69900

Genes: Bacillus_velezensis_L_H15__.RAST.CDS.937, Bacillus_velezensis_L_H15__.RAST.CDS.1544, Bacillus_velezensis_L_H15__.RAST.CDS.297